# Ribosome - Parerythrobacter aurantius
KEGG pathway paui03010
Organism: Parerythrobacter aurantius (Prokaryotes > Bacteria > Alphaproteobacteria > Parerythrobacter)
The steps and any description are KEGG's general ones. This genome's genes are matched to them by orthology.
Only part of this genome's gene assignments is listed here.
Class: Genetic Information Processing > Translation

## Genes
  rplJ (WAB17_04770): large subunit ribosomal protein L10 [K02864]
  rplK (WAB17_08355): large subunit ribosomal protein L11 [K02867]
  rplN (WAB17_10090): large subunit ribosomal protein L14 [K02874]
  rplO (WAB17_10135): large subunit ribosomal protein L15 [K02876]
  rplP (WAB17_10075): large subunit ribosomal protein L16 [K02878]
  rplR (WAB17_10120): large subunit ribosomal protein L18 [K02881]
  rplT (WAB17_06900): large subunit ribosomal protein L20 [K02887]
  rplU (WAB17_00665): large subunit ribosomal protein L21 [K02888]
  rplV (WAB17_10065): large subunit ribosomal protein L22 [K02890]
  rplX (WAB17_10095): large subunit ribosomal protein L24 [K02895]
  rpmA (WAB17_00660): large subunit ribosomal protein L27 [K02899]
  rpmB (WAB17_05790): large subunit ribosomal protein L28 [K02902]
  rpmC (WAB17_10080): large subunit ribosomal protein L29 [K02904]
  rplC (WAB17_10040): large subunit ribosomal protein L3 [K02906]
  rpmD (WAB17_10130): large subunit ribosomal protein L30 [K02907]
  rpmE (WAB17_13960): large subunit ribosomal protein L31 [K02909]
  rpmG (WAB17_07170): large subunit ribosomal protein L33 [K02913]
  rpmH (WAB17_03610): large subunit ribosomal protein L34 [K02914]
  rpmI (WAB17_06895): large subunit ribosomal protein L35 [K02916]
  ykgO (WAB17_03690): large subunit ribosomal protein L36 [K02919]
  rplE (WAB17_10100): large subunit ribosomal protein L5 [K02931]
  rplL (WAB17_04775): large subunit ribosomal protein L7/L12 [K02935]
  rplI (WAB17_10875): large subunit ribosomal protein L9 [K02939]
  rpsA (WAB17_10705): small subunit ribosomal protein S1 [K02945]
  rpsK (WAB17_10160): small subunit ribosomal protein S11 [K02948]
  rpsL (WAB17_10015): small subunit ribosomal protein S12 [K02950]
  rpsM (WAB17_10155): small subunit ribosomal protein S13 [K02952]
  rpsN (WAB17_10105): small subunit ribosomal protein S14 [K02954]
  rpsP (WAB17_10750): small subunit ribosomal protein S16 [K02959]
  rpsQ (WAB17_10085): small subunit ribosomal protein S17 [K02961]
  rpsR (WAB17_10880): small subunit ribosomal protein S18 [K02963]
  rpsS (WAB17_10060): small subunit ribosomal protein S19 [K02965]
  rpsB (WAB17_14020): small subunit ribosomal protein S2 [K02967]
  rpsU (WAB17_02110): small subunit ribosomal protein S21 [K02970]
  rpsC (WAB17_10070): small subunit ribosomal protein S3 [K02982]
  rpsD (WAB17_12595): small subunit ribosomal protein S4 [K02986]
  rpsE (WAB17_10125): small subunit ribosomal protein S5 [K02988]
  rpsF (WAB17_10885): small subunit ribosomal protein S6 [K02990]
  rpsG (WAB17_10020): small subunit ribosomal protein S7 [K02992]
  rpsH (WAB17_10110): small subunit ribosomal protein S8 [K02994]
  rpsI (WAB17_05955): small subunit ribosomal protein S9 [K02996]
